Pathway: Caffeine metabolism - Ips typographus (European spruce bark beetle)
KEGG pathway ity00232
Organism: Ips typographus (European spruce bark beetle)
Derived from the reference map by orthology, which does not show that the pathway is active here.
Only part of this genome's gene assignments is listed here.
Class: Metabolism > Biosynthesis of other secondary metabolites

[Reactions]
* 1-Methylxanthine => 1-Methyluric acid. 1-Methylxanthine + H2O + Oxygen <=> 1-Methyluric acid + Hydrogen peroxide (R07942, EC 1.17.3.2). Catalysed by xanthine dehydrogenase/oxidase: ry (145727680).
* 1,7-Dimethylxanthine => 1,7-Dimethyluric acid. 1,7-Dimethylxanthine + Oxygen + H2O <=> 1,7-Dimethyluric acid + Hydrogen peroxide (R07977, EC 1.17.3.2). Catalysed by xanthine dehydrogenase/oxidase: ry.
* Theobromine => 3,7-Dimethyluric acid. Theobromine + H2O + Oxygen <=> 3,7-Dimethyluric acid + Hydrogen peroxide (R07978, EC 1.17.3.2). Catalysed by xanthine dehydrogenase/oxidase: ry.
* 7-Methylxanthine => 7-Methyluric acid. 7-Methylxanthine + Oxygen + H2O <=> 7-Methyluric acid + Hydrogen peroxide (R07979, EC 1.17.3.2). Catalysed by xanthine dehydrogenase/oxidase: ry.
